MapMan bin: Mineral Nutrition
Species: Chlamydomonas reinhardtii
Database: MapMan bin assignment (MapMan 3, JGI v5.5)
Identifier: 991
Child terms with annotated genes: Mineral Nutrition > phosphatie (2)

Mineral Nutrition > phosphatie (2):
CHLRE_05g239850v5, CHLRE_12g554300v5
